Lelliottia_amnigena_S22_bc22__testmultiplegenomes_RAST_fbamodel_SEED_model (TheMEMOLab/SalmonMicrobialGenomeAtlas_SMGA): Reactions with no subsystem (part 1 of 4)
Organism: Lelliottia amnigena
377 reactions and 312 genes.

1. succinate dehyrdogenase
   FADH2 + Ubiquinone-8 → FAD + H+ + Ubiquinol-8  (cytosol_0)
   Genes: Lelliottia_amnigena_S22_bc22__testmultiplegenomes.RAST.CDS.1044 or (Lelliottia_amnigena_S22_bc22__testmultiplegenomes.RAST.CDS.1043 or Lelliottia_amnigena_S22_bc22__testmultiplegenomes.RAST.CDS.1042)

2. lactate oxidation, EC 1.1.2.3
   L-Lactate + Ubiquinone-8 → Pyruvate + Ubiquinol-8  (cytosol_0)
   Genes: Lelliottia_amnigena_S22_bc22__testmultiplegenomes.RAST.CDS.43 or Lelliottia_amnigena_S22_bc22__testmultiplegenomes.RAST.CDS.2196

3. UTP pyruvate 2 O phosphotransferase, EC 2.7.1.40
   Pyruvate + UTP → UDP + Phosphoenolpyruvate + H+  (cytosol_0)
   Genes: Lelliottia_amnigena_S22_bc22__testmultiplegenomes.RAST.CDS.4392 or Lelliottia_amnigena_S22_bc22__testmultiplegenomes.RAST.CDS.412

4. CTP pyruvate 2 O phosphotransferase, EC 2.7.1.40
   Pyruvate + CTP → Phosphoenolpyruvate + H+ + CDP  (cytosol_0)
   Genes: Lelliottia_amnigena_S22_bc22__testmultiplegenomes.RAST.CDS.4392 or Lelliottia_amnigena_S22_bc22__testmultiplegenomes.RAST.CDS.412

5. ribonucleoside-diphosphate reductase (CDP) (glutaredoxin)
   CDP + glutaredoxin (reduced) ⇌ H2O + dCDP + glutaredoxin (oxidized)  (cytosol_0)
   Genes: Lelliottia_amnigena_S22_bc22__testmultiplegenomes.RAST.CDS.910 or Lelliottia_amnigena_S22_bc22__testmultiplegenomes.RAST.CDS.670

6. ribonucleoside-diphosphate reductase (ADP) (glutaredoxin)
   ADP + glutaredoxin (reduced) ⇌ H2O + dADP + glutaredoxin (oxidized)  (cytosol_0)
   Genes: Lelliottia_amnigena_S22_bc22__testmultiplegenomes.RAST.CDS.670 or Lelliottia_amnigena_S22_bc22__testmultiplegenomes.RAST.CDS.910

7. guanylate kinase (GMP:dATP)
   H+ + dATP + GMP ⇌ GDP + dADP  (cytosol_0)
   Genes: Lelliottia_amnigena_S22_bc22__testmultiplegenomes.RAST.CDS.2238

8. ribonucleoside-diphosphate reductase (UDP) (glutaredoxin)
   UDP + glutaredoxin (reduced) ⇌ H2O + dUDP + glutaredoxin (oxidized)  (cytosol_0)
   Genes: Lelliottia_amnigena_S22_bc22__testmultiplegenomes.RAST.CDS.670 or Lelliottia_amnigena_S22_bc22__testmultiplegenomes.RAST.CDS.2201 or Lelliottia_amnigena_S22_bc22__testmultiplegenomes.RAST.CDS.910

9. phosphoadenylyl-sulfate reductase (glutaredoxin), EC 1.8.4.8
   3-phosphoadenylylsulfate + glutaredoxin (reduced) ⇌ Adenosine 3-5-bisphosphate + H+ + Sulfite + glutaredoxin (oxidized)  (cytosol_0)
   Genes: Lelliottia_amnigena_S22_bc22__testmultiplegenomes.RAST.CDS.2201 or Lelliottia_amnigena_S22_bc22__testmultiplegenomes.RAST.CDS.670 or Lelliottia_amnigena_S22_bc22__testmultiplegenomes.RAST.CDS.910

10. Adenosine 3 5 bisphosphate 3 phosphohydrolase, EC 3.1.3.7
   H2O + Adenosine 3-5-bisphosphate → Phosphate + AMP  (cytosol_0)
   Genes: Lelliottia_amnigena_S22_bc22__testmultiplegenomes.RAST.CDS.1900

11. ribonucleoside-diphosphate reductase (GDP) (glutaredoxin)
   GDP + glutaredoxin (reduced) ⇌ H2O + dGDP + glutaredoxin (oxidized)  (cytosol_0)
   Genes: Lelliottia_amnigena_S22_bc22__testmultiplegenomes.RAST.CDS.2201

12. citrate oxaloacetate lyase forming acetate from the pro S carboxymethyl group of citrate, EC 4.1.3.6
   Citrate → Acetate + Oxaloacetate  (cytosol_0)
   Genes: Lelliottia_amnigena_S22_bc22__testmultiplegenomes.RAST.CDS.3242 or Lelliottia_amnigena_S22_bc22__testmultiplegenomes.RAST.CDS.3241 or Lelliottia_amnigena_S22_bc22__testmultiplegenomes.RAST.CDS.3243

13. Biotin sulfoxide reductase
   NADH + H+ + d-biotin d-sulfoxide → H2O + NAD + BIOT  (cytosol_0)
   Genes: Lelliottia_amnigena_S22_bc22__testmultiplegenomes.RAST.CDS.2145 or Lelliottia_amnigena_S22_bc22__testmultiplegenomes.RAST.CDS.2145 or Lelliottia_amnigena_S22_bc22__testmultiplegenomes.RAST.CDS.2145

14. GramNegativeBiomass auto biomass
   0.0250106 core oligosaccharide lipid A + 0.00280616 CoA + 0.00280616 Ca2+ + 0.352233 L-Valine + 0.179456 L-Serine + 0.00280616 TPP + 0.0472019 L-Tryptophan + 0.00280616 NADP + 0.00280616 Menaquinone 8 + 0.00280616 fe3 + 0.154519 L-Phenylalanine + 0.0792636 L-Histidine + 0.127801 L-Methionine + 0.0311453 Stearoylcardiolipin (B. subtilis) + 0.219088 L-Glutamine + 0.200831 L-Asparagine + 0.00280616 Mn2+ + 40.1102 ATP + 0.0250106 Peptidoglycan polymer (n subunits) + 0.00280616 Zn2+ + 0.00280616 2-Demethylmenaquinone 8 + 0.246697 L-Arginine + 0.00280616 Pyridoxal phosphate + 0.0311453 phosphatidylethanolamine dioctadecanoyl + 0.0908319 UTP + 0.00280616 Cl- + 0.015091 dATP + 0.0841036 CTP + 0.211073 L-Threonine + 0.00280616 K+ + 0.0250106 Bactoprenyl diphosphate + 0.00280616 S-Adenosyl-L-methionine + 0.00280616 Heme + 0.200831 L-Aspartate + 0.0761465 L-Cysteine + 0.00280616 Spermidine + Protein biosynthesis + 0.00280616 ACP + 35.5403 H2O + 0.00280616 Tetrahydrofolate + 0.285438 L-Lysine + 0.00280616 Ubiquinone-8 + 0.0169494 dCTP + 0.0169494 dGTP + 0.015091 TTP + 0.00280616 Putrescine + 0.00280616 Calomide + 0.00280616 Mg + 0.00280616 Sulfate + 0.120677 L-Tyrosine + DNA replication + 0.219088 L-Glutamate + 0.00280616 Riboflavin + 0.00280616 NAD + 0.50987 Glycine + 0.241799 L-Isoleucine + 0.375389 L-Leucine + 0.00280616 Siroheme + 0.00280616 Fe2+ + 0.00280616 BIOT + 0.00280616 5-Methyltetrahydrofolate + RNA transcription + 0.00280616 Cu2+ + 0.00280616 FAD + 0.00280616 GSH + 0.00280616 UDP-N-acetylglucosamine + 0.00280616 10-Formyltetrahydrofolate + 0.0311453 Phosphatidylglycerol dioctadecanoyl + 0.00280616 Co2+ + 0.427934 L-Alanine + 0.184355 L-Proline + 0.00280616 FMN + 0.135407 GTP → 0.00280616 apo-ACP + 0.00280616 Cobinamide + 0.484599 PPi + 40 H+ + 0.00280616 Dimethylbenzimidazole + Biomass + 40 ADP + 39.9972 Phosphate + 0.0250106 Peptidoglycan polymer (n-1 subunits)  (cytosol_0)

15. Peptidoglycan subunit synthesis
   Undecaprenyl-diphospho-N-acetylmuramoyl--N-acetylglucosamine-L-ala-D-glu-meso-2-6-diaminopimeloyl-D-ala-D-ala + Peptidoglycan polymer (n-1 subunits) ⇌ Bactoprenyl diphosphate + Peptidoglycan polymer (n subunits)  (cytosol_0)
   Genes: Lelliottia_amnigena_S22_bc22__testmultiplegenomes.RAST.CDS.1551 or Lelliottia_amnigena_S22_bc22__testmultiplegenomes.RAST.CDS.2759

16. 3-Hydroxy-2-methylpropanoate:NAD+ oxidoreductase, EC 1.1.1.31
   NAD + 3-Hydroxyisobutyrate ⇌ NADH + H+ + 3-Oxo-2-methylpropanoate  (cytosol_0)
   Genes: Lelliottia_amnigena_S22_bc22__testmultiplegenomes.RAST.CDS.3831 or Lelliottia_amnigena_S22_bc22__testmultiplegenomes.RAST.CDS.2596

17. Dihydrolipoamide:NAD+ oxidoreductase, EC 1.8.1.4
   NAD + Dihydrolipoamide ⇌ NADH + H+ + Lipoamide  (cytosol_0)
   Genes: Lelliottia_amnigena_S22_bc22__testmultiplegenomes.RAST.CDS.1580 or Lelliottia_amnigena_S22_bc22__testmultiplegenomes.RAST.CDS.1580

18. protein dithiol NADP plus oxidoreductase, EC 1.8.1.8
   NADP + Protein dithiol ⇌ NADPH + H+ + Protein disulfide  (cytosol_0)
   Genes: Lelliottia_amnigena_S22_bc22__testmultiplegenomes.RAST.CDS.1978

19. FACOAL160(ISO), EC 6.2.1.3
   ATP + CoA + fa6 → PPi + AMP + fa6coa  (cytosol_0)
   Genes: Lelliottia_amnigena_S22_bc22__testmultiplegenomes.RAST.CDS.4449 or Lelliottia_amnigena_S22_bc22__testmultiplegenomes.RAST.CDS.325

20. isohexadecanoyl-glycerol-3-phosphate O-acyltransferase, EC 2.3.1.15
   Glycerol-3-phosphate + fa6coa → CoA + 1-isohexadecanoyl-sn-glycerol 3-phosphate  (cytosol_0)
   Genes: Lelliottia_amnigena_S22_bc22__testmultiplegenomes.RAST.CDS.2064

21. Acyl carrier protein acetyltransferase
   CoA + Myristoyl-ACP ⇌ Myristoyl-CoA + ACP  (cytosol_0)
   Genes: Lelliottia_amnigena_S22_bc22__testmultiplegenomes.RAST.CDS.638 or Lelliottia_amnigena_S22_bc22__testmultiplegenomes.RAST.CDS.2799 or Lelliottia_amnigena_S22_bc22__testmultiplegenomes.RAST.CDS.637

22. myristoyl CoA hydrolase, EC 3.1.2.2
   H2O + Myristoyl-CoA → CoA + H+ + Myristic acid  (cytosol_0)
   Genes: Lelliottia_amnigena_S22_bc22__testmultiplegenomes.RAST.CDS.1348

23. Lysophospholipase L2 (2-acylglycerophosphoethanolamine, n-C14:0), EC 3.1.1.5
   H2O + 2-Acyl-sn-glycero-3-phosphoethanolamine tetradecanoyl ⇌ H+ + Glycerophosphoethanolamine + Myristic acid  (cytosol_0)
   Genes: Lelliottia_amnigena_S22_bc22__testmultiplegenomes.RAST.CDS.2574 or Lelliottia_amnigena_S22_bc22__testmultiplegenomes.RAST.CDS.2573

24. Lysophospholipase L1 (2-acylglycerophosphoethanolamine, n-C16:1) (periplasm), EC 3.1.1.5
   H2O + 1-Acyl-sn-glycero-3-phosphoethanolamine hexadec-9-enoyl ⇌ H+ + Glycerophosphoethanolamine + hexadecenoate  (cytosol_0)
   Genes: Lelliottia_amnigena_S22_bc22__testmultiplegenomes.RAST.CDS.2573 or Lelliottia_amnigena_S22_bc22__testmultiplegenomes.RAST.CDS.2574

25. Lysophospholipase L2 (2-acylglycerophosphoethanolamine, n-C12:0), EC 3.1.1.5
   H2O + 2-Acyl-sn-glycero-3-phosphoethanolamine dodecanoyl ⇌ H+ + Glycerophosphoethanolamine + ddca  (cytosol_0)
   Genes: Lelliottia_amnigena_S22_bc22__testmultiplegenomes.RAST.CDS.2574 or Lelliottia_amnigena_S22_bc22__testmultiplegenomes.RAST.CDS.2573

26. Lysophospholipase L2 (2-acylglycerophosphoethanolamine, n-C16:0), EC 3.1.1.5
   H2O + 2-Acyl-sn-glycero-3-phosphoethanolamine (n-C16:0) ⇌ H+ + Palmitate + Glycerophosphoethanolamine  (cytosol_0)
   Genes: Lelliottia_amnigena_S22_bc22__testmultiplegenomes.RAST.CDS.2573 or Lelliottia_amnigena_S22_bc22__testmultiplegenomes.RAST.CDS.2574

27. Lysophospholipase L1 (2-acylglycerophosphotidate, n-C16:0) (periplasm), EC 3.1.1.5
   H2O + 1-hexadecanoyl-sn-glycerol 3-phosphate ⇌ 2 H+ + Glycerol-3-phosphate + Palmitate  (cytosol_0)
   Genes: Lelliottia_amnigena_S22_bc22__testmultiplegenomes.RAST.CDS.2573 or Lelliottia_amnigena_S22_bc22__testmultiplegenomes.RAST.CDS.2574

28. glycerol-3-phosphate dehydrogenase (menaquinone-8), EC 1.1.99.5
   Glycerol-3-phosphate + Menaquinone 8 → Glycerone-phosphate + Menaquinol 8  (cytosol_0)
   Genes: Lelliottia_amnigena_S22_bc22__testmultiplegenomes.RAST.CDS.2726 or (Lelliottia_amnigena_S22_bc22__testmultiplegenomes.RAST.CDS.3914 and (Lelliottia_amnigena_S22_bc22__testmultiplegenomes.RAST.CDS.3915 or Lelliottia_amnigena_S22_bc22__testmultiplegenomes.RAST.CDS.3916))

29. Glycerone phosphate phosphohydrolase (alkaline optimum), EC 3.1.3.1, 3.1.3.2
   H2O + Glycerone-phosphate → Phosphate + Glycerone  (cytosol_0)
   Genes: Lelliottia_amnigena_S22_bc22__testmultiplegenomes.RAST.CDS.1421 or Lelliottia_amnigena_S22_bc22__testmultiplegenomes.RAST.CDS.1420

30. fumarate reductase, EC 1.3.99.1
   Fumarate + Menaquinol 8 ⇌ Succinate + Menaquinone 8  (cytosol_0)
   Genes: Lelliottia_amnigena_S22_bc22__testmultiplegenomes.RAST.CDS.1957 and Lelliottia_amnigena_S22_bc22__testmultiplegenomes.RAST.CDS.1044 and (Lelliottia_amnigena_S22_bc22__testmultiplegenomes.RAST.CDS.1042 or Lelliottia_amnigena_S22_bc22__testmultiplegenomes.RAST.CDS.1043) and Lelliottia_amnigena_S22_bc22__testmultiplegenomes.RAST.CDS.1958

31. fumarate reductase, EC 1.3.99.1
   Fumarate + 2-Demethylmenaquinol 8 ⇌ Succinate + 2-Demethylmenaquinone 8  (cytosol_0)
   Genes: Lelliottia_amnigena_S22_bc22__testmultiplegenomes.RAST.CDS.1958 and (Lelliottia_amnigena_S22_bc22__testmultiplegenomes.RAST.CDS.1042 or Lelliottia_amnigena_S22_bc22__testmultiplegenomes.RAST.CDS.1043) and Lelliottia_amnigena_S22_bc22__testmultiplegenomes.RAST.CDS.1044 and Lelliottia_amnigena_S22_bc22__testmultiplegenomes.RAST.CDS.1957

32. protoporphyrinogen oxidase (anaerobic), EC 1.3.3.4
   3 Fumarate + ProtoporphyrinogenIX ⇌ 3 Succinate + Protoporphyrin  (cytosol_0)
   Genes: Lelliottia_amnigena_S22_bc22__testmultiplegenomes.RAST.CDS.2601

33. O-Succinyl-L-homoserine succinate-lyase (adding cysteine), EC 2.5.1.48
   Succinate + H+ + Cystathionine ⇌ L-Cysteine + O-Succinyl-L-homoserine  (cytosol_0)
   Genes: Lelliottia_amnigena_S22_bc22__testmultiplegenomes.RAST.CDS.2502

34. Gly-Cys aminopeptidase, EC 3.4.11.2
   H2O + Gly-Cys ⇌ Glycine + L-Cysteine  (cytosol_0)
   Genes: (Lelliottia_amnigena_S22_bc22__testmultiplegenomes.RAST.CDS.1531 or Lelliottia_amnigena_S22_bc22__testmultiplegenomes.RAST.CDS.754) or Lelliottia_amnigena_S22_bc22__testmultiplegenomes.RAST.CDS.933 or Lelliottia_amnigena_S22_bc22__testmultiplegenomes.RAST.CDS.806 or (Lelliottia_amnigena_S22_bc22__testmultiplegenomes.RAST.CDS.2937 or Lelliottia_amnigena_S22_bc22__testmultiplegenomes.RAST.CDS.3746) or Lelliottia_amnigena_S22_bc22__testmultiplegenomes.RAST.CDS.933 or Lelliottia_amnigena_S22_bc22__testmultiplegenomes.RAST.CDS.3700

35. aminopeptidase, EC 3.4.13.18
   H2O + gly-asp-L ⇌ Glycine + L-Aspartate  (cytosol_0)
   Genes: (Lelliottia_amnigena_S22_bc22__testmultiplegenomes.RAST.CDS.1531 or Lelliottia_amnigena_S22_bc22__testmultiplegenomes.RAST.CDS.754) or Lelliottia_amnigena_S22_bc22__testmultiplegenomes.RAST.CDS.933 or Lelliottia_amnigena_S22_bc22__testmultiplegenomes.RAST.CDS.806 or (Lelliottia_amnigena_S22_bc22__testmultiplegenomes.RAST.CDS.2937 or Lelliottia_amnigena_S22_bc22__testmultiplegenomes.RAST.CDS.3746) or Lelliottia_amnigena_S22_bc22__testmultiplegenomes.RAST.CDS.933 or Lelliottia_amnigena_S22_bc22__testmultiplegenomes.RAST.CDS.3700

36. Gly-Phe aminopeptidase, EC 3.4.11.2
   H2O + Gly-Phe ⇌ Glycine + L-Phenylalanine  (cytosol_0)
   Genes: (Lelliottia_amnigena_S22_bc22__testmultiplegenomes.RAST.CDS.754 or Lelliottia_amnigena_S22_bc22__testmultiplegenomes.RAST.CDS.1531) or Lelliottia_amnigena_S22_bc22__testmultiplegenomes.RAST.CDS.933 or Lelliottia_amnigena_S22_bc22__testmultiplegenomes.RAST.CDS.806 or (Lelliottia_amnigena_S22_bc22__testmultiplegenomes.RAST.CDS.3746 or Lelliottia_amnigena_S22_bc22__testmultiplegenomes.RAST.CDS.2937) or Lelliottia_amnigena_S22_bc22__testmultiplegenomes.RAST.CDS.933 or Lelliottia_amnigena_S22_bc22__testmultiplegenomes.RAST.CDS.3700

37. aminopeptidase, EC 3.4.13.18
   H2O + L-alanylglycine ⇌ Glycine + L-Alanine  (cytosol_0)
   Genes: (Lelliottia_amnigena_S22_bc22__testmultiplegenomes.RAST.CDS.1531 or Lelliottia_amnigena_S22_bc22__testmultiplegenomes.RAST.CDS.754) or Lelliottia_amnigena_S22_bc22__testmultiplegenomes.RAST.CDS.933 or Lelliottia_amnigena_S22_bc22__testmultiplegenomes.RAST.CDS.806 or (Lelliottia_amnigena_S22_bc22__testmultiplegenomes.RAST.CDS.3746 or Lelliottia_amnigena_S22_bc22__testmultiplegenomes.RAST.CDS.2937) or Lelliottia_amnigena_S22_bc22__testmultiplegenomes.RAST.CDS.933 or Lelliottia_amnigena_S22_bc22__testmultiplegenomes.RAST.CDS.3700

38. Gly-Try aminopeptidase, EC 3.4.11.2
   H2O + Gly-Tyr ⇌ Glycine + L-Tyrosine  (cytosol_0)
   Genes: (Lelliottia_amnigena_S22_bc22__testmultiplegenomes.RAST.CDS.754 or Lelliottia_amnigena_S22_bc22__testmultiplegenomes.RAST.CDS.1531) or Lelliottia_amnigena_S22_bc22__testmultiplegenomes.RAST.CDS.933 or Lelliottia_amnigena_S22_bc22__testmultiplegenomes.RAST.CDS.806 or (Lelliottia_amnigena_S22_bc22__testmultiplegenomes.RAST.CDS.3746 or Lelliottia_amnigena_S22_bc22__testmultiplegenomes.RAST.CDS.2937) or Lelliottia_amnigena_S22_bc22__testmultiplegenomes.RAST.CDS.933 or Lelliottia_amnigena_S22_bc22__testmultiplegenomes.RAST.CDS.3700

39. aminopeptidase, EC 3.4.13.18
   H2O + Gly-Gln ⇌ Glycine + L-Glutamine  (cytosol_0)
   Genes: (Lelliottia_amnigena_S22_bc22__testmultiplegenomes.RAST.CDS.754 or Lelliottia_amnigena_S22_bc22__testmultiplegenomes.RAST.CDS.1531) or Lelliottia_amnigena_S22_bc22__testmultiplegenomes.RAST.CDS.933 or Lelliottia_amnigena_S22_bc22__testmultiplegenomes.RAST.CDS.806 or (Lelliottia_amnigena_S22_bc22__testmultiplegenomes.RAST.CDS.3746 or Lelliottia_amnigena_S22_bc22__testmultiplegenomes.RAST.CDS.2937) or Lelliottia_amnigena_S22_bc22__testmultiplegenomes.RAST.CDS.933 or Lelliottia_amnigena_S22_bc22__testmultiplegenomes.RAST.CDS.3700

40. methionyl aminopeptidase
   H2O + gly-glu-L ⇌ L-Glutamate + Glycine  (cytosol_0)
   Genes: (Lelliottia_amnigena_S22_bc22__testmultiplegenomes.RAST.CDS.1531 or Lelliottia_amnigena_S22_bc22__testmultiplegenomes.RAST.CDS.754) or Lelliottia_amnigena_S22_bc22__testmultiplegenomes.RAST.CDS.933 or Lelliottia_amnigena_S22_bc22__testmultiplegenomes.RAST.CDS.806 or (Lelliottia_amnigena_S22_bc22__testmultiplegenomes.RAST.CDS.2937 or Lelliottia_amnigena_S22_bc22__testmultiplegenomes.RAST.CDS.3746) or Lelliottia_amnigena_S22_bc22__testmultiplegenomes.RAST.CDS.933 or Lelliottia_amnigena_S22_bc22__testmultiplegenomes.RAST.CDS.3700

41. 10-Formyltetrahydrofolate:L-glutamate ligase (ADP-forming), EC 6.3.2.12, 6.3.2.17
   ATP + L-Glutamate + 10-Formyltetrahydrofolate → ADP + Phosphate + H+ + 10-Formyl-THF-L-glutamate  (cytosol_0)
   Genes: Lelliottia_amnigena_S22_bc22__testmultiplegenomes.RAST.CDS.3851 and Lelliottia_amnigena_S22_bc22__testmultiplegenomes.RAST.CDS.3851

42. methionyl aminopeptidase
   H2O + ala-L-glu-L ⇌ L-Glutamate + L-Alanine  (cytosol_0)
   Genes: (Lelliottia_amnigena_S22_bc22__testmultiplegenomes.RAST.CDS.1531 or Lelliottia_amnigena_S22_bc22__testmultiplegenomes.RAST.CDS.754) or Lelliottia_amnigena_S22_bc22__testmultiplegenomes.RAST.CDS.933 or Lelliottia_amnigena_S22_bc22__testmultiplegenomes.RAST.CDS.806 or (Lelliottia_amnigena_S22_bc22__testmultiplegenomes.RAST.CDS.2937 or Lelliottia_amnigena_S22_bc22__testmultiplegenomes.RAST.CDS.3746) or Lelliottia_amnigena_S22_bc22__testmultiplegenomes.RAST.CDS.933 or Lelliottia_amnigena_S22_bc22__testmultiplegenomes.RAST.CDS.3700

43. gamma glutamyltranspeptidase family protein, EC 2.3.2.2
   L-Glutamate + H+ + L-3-Cyanoalanine → H2O + CO2 + gamma-Glutamyl-3-aminopropiononitrile  (cytosol_0)
   Genes: Lelliottia_amnigena_S22_bc22__testmultiplegenomes.RAST.CDS.2709 or Lelliottia_amnigena_S22_bc22__testmultiplegenomes.RAST.CDS.1479

44. methionyl aminopeptidase
   H2O + ala-L-Thr-L ⇌ L-Alanine + L-Threonine  (cytosol_0)
   Genes: (Lelliottia_amnigena_S22_bc22__testmultiplegenomes.RAST.CDS.754 or Lelliottia_amnigena_S22_bc22__testmultiplegenomes.RAST.CDS.1531) or Lelliottia_amnigena_S22_bc22__testmultiplegenomes.RAST.CDS.933 or Lelliottia_amnigena_S22_bc22__testmultiplegenomes.RAST.CDS.806 or (Lelliottia_amnigena_S22_bc22__testmultiplegenomes.RAST.CDS.2937 or Lelliottia_amnigena_S22_bc22__testmultiplegenomes.RAST.CDS.3746) or Lelliottia_amnigena_S22_bc22__testmultiplegenomes.RAST.CDS.933 or Lelliottia_amnigena_S22_bc22__testmultiplegenomes.RAST.CDS.3700

45. aminopeptidase, EC 3.4.13.18
   H2O + Ala-Gln ⇌ L-Alanine + L-Glutamine  (cytosol_0)
   Genes: (Lelliottia_amnigena_S22_bc22__testmultiplegenomes.RAST.CDS.1531 or Lelliottia_amnigena_S22_bc22__testmultiplegenomes.RAST.CDS.754) or Lelliottia_amnigena_S22_bc22__testmultiplegenomes.RAST.CDS.933 or Lelliottia_amnigena_S22_bc22__testmultiplegenomes.RAST.CDS.806 or (Lelliottia_amnigena_S22_bc22__testmultiplegenomes.RAST.CDS.2937 or Lelliottia_amnigena_S22_bc22__testmultiplegenomes.RAST.CDS.3746) or Lelliottia_amnigena_S22_bc22__testmultiplegenomes.RAST.CDS.933 or Lelliottia_amnigena_S22_bc22__testmultiplegenomes.RAST.CDS.3700

46. aminopeptidase, EC 3.4.13.18
   H2O + ala-L-asp-L ⇌ L-Alanine + L-Aspartate  (cytosol_0)
   Genes: (Lelliottia_amnigena_S22_bc22__testmultiplegenomes.RAST.CDS.754 or Lelliottia_amnigena_S22_bc22__testmultiplegenomes.RAST.CDS.1531) or Lelliottia_amnigena_S22_bc22__testmultiplegenomes.RAST.CDS.933 or Lelliottia_amnigena_S22_bc22__testmultiplegenomes.RAST.CDS.806 or (Lelliottia_amnigena_S22_bc22__testmultiplegenomes.RAST.CDS.2937 or Lelliottia_amnigena_S22_bc22__testmultiplegenomes.RAST.CDS.3746) or Lelliottia_amnigena_S22_bc22__testmultiplegenomes.RAST.CDS.933 or Lelliottia_amnigena_S22_bc22__testmultiplegenomes.RAST.CDS.3700

47. aminopeptidase, EC 3.4.13.18
   H2O + Ala-His ⇌ L-Alanine + L-Histidine  (cytosol_0)
   Genes: (Lelliottia_amnigena_S22_bc22__testmultiplegenomes.RAST.CDS.1531 or Lelliottia_amnigena_S22_bc22__testmultiplegenomes.RAST.CDS.754) or Lelliottia_amnigena_S22_bc22__testmultiplegenomes.RAST.CDS.933 or Lelliottia_amnigena_S22_bc22__testmultiplegenomes.RAST.CDS.806 or (Lelliottia_amnigena_S22_bc22__testmultiplegenomes.RAST.CDS.2937 or Lelliottia_amnigena_S22_bc22__testmultiplegenomes.RAST.CDS.3746) or Lelliottia_amnigena_S22_bc22__testmultiplegenomes.RAST.CDS.933 or Lelliottia_amnigena_S22_bc22__testmultiplegenomes.RAST.CDS.3700

48. methionyl aminopeptidase
   H2O + H+ + met-L-ala-L ⇌ L-Alanine + L-Methionine  (cytosol_0)
   Genes: (Lelliottia_amnigena_S22_bc22__testmultiplegenomes.RAST.CDS.1531 or Lelliottia_amnigena_S22_bc22__testmultiplegenomes.RAST.CDS.754) or Lelliottia_amnigena_S22_bc22__testmultiplegenomes.RAST.CDS.933 or Lelliottia_amnigena_S22_bc22__testmultiplegenomes.RAST.CDS.806 or (Lelliottia_amnigena_S22_bc22__testmultiplegenomes.RAST.CDS.2937 or Lelliottia_amnigena_S22_bc22__testmultiplegenomes.RAST.CDS.3746) or Lelliottia_amnigena_S22_bc22__testmultiplegenomes.RAST.CDS.933 or Lelliottia_amnigena_S22_bc22__testmultiplegenomes.RAST.CDS.3700

49. L-methionine-S-oxide reductase, EC 1.8.4.5
   trdrd + L-Methionine Sulfoxide ⇌ H2O + L-Methionine + trdox  (cytosol_0)
   Genes: Lelliottia_amnigena_S22_bc22__testmultiplegenomes.RAST.CDS.2145

50. L methionine thioredoxin disulfide S oxidoreductase L methionine R S oxide forming, EC 1.8.4.14
   H2O + L-Methionine + trdox ⇌ trdrd + L-Methionine (R)-S-oxide  (cytosol_0)
   Genes: Lelliottia_amnigena_S22_bc22__testmultiplegenomes.RAST.CDS.4413

51. O3 acetyl L serine thiosulfate 2 amino 2 carboxyethyltransferase reducing L cysteine forming, EC 2.5.1.47, 2.5.1.49
   H2S2O3 + O-Acetyl-L-serine + trdrd → Acetate + H+ + Sulfite + L-Cysteine + trdox  (cytosol_0)
   Genes: Lelliottia_amnigena_S22_bc22__testmultiplegenomes.RAST.CDS.3792 or Lelliottia_amnigena_S22_bc22__testmultiplegenomes.RAST.CDS.3793

52. peptide-methionine:thioredoxin-disulfide S-oxidoreductase, EC 1.8.4.12
   H2O + trdox + Peptide-L-methionine ⇌ trdrd + Peptide-L-methionine (R)-S-oxide  (cytosol_0)
   Genes: Lelliottia_amnigena_S22_bc22__testmultiplegenomes.RAST.CDS.547

53. AMP sulfite thioredoxin disulfide oxidoreductaseadenosine 5 phosphosulfate forming, EC 1.8.4.10
   APS + trdrd → AMP + H+ + Sulfite + trdox  (cytosol_0)
   Genes: Lelliottia_amnigena_S22_bc22__testmultiplegenomes.RAST.CDS.3415

54. hydrogen peroxide reductase (thioredoxin), EC 1.11.1.-
   H2O2 + trdrd → 2 H2O + trdox  (cytosol_0)
   Genes: Lelliottia_amnigena_S22_bc22__testmultiplegenomes.RAST.CDS.3754

55. aminopeptidase, EC 3.4.13.18
   H2O + Gly-Met ⇌ Glycine + L-Methionine  (cytosol_0)
   Genes: (Lelliottia_amnigena_S22_bc22__testmultiplegenomes.RAST.CDS.754 or Lelliottia_amnigena_S22_bc22__testmultiplegenomes.RAST.CDS.1531) or Lelliottia_amnigena_S22_bc22__testmultiplegenomes.RAST.CDS.933 or Lelliottia_amnigena_S22_bc22__testmultiplegenomes.RAST.CDS.806 or (Lelliottia_amnigena_S22_bc22__testmultiplegenomes.RAST.CDS.2937 or Lelliottia_amnigena_S22_bc22__testmultiplegenomes.RAST.CDS.3746) or Lelliottia_amnigena_S22_bc22__testmultiplegenomes.RAST.CDS.933 or Lelliottia_amnigena_S22_bc22__testmultiplegenomes.RAST.CDS.3700

56. Gly-Leu aminopeptidase, EC 3.4.11.2
   H2O + Gly-Leu ⇌ Glycine + L-Leucine  (cytosol_0)
   Genes: (Lelliottia_amnigena_S22_bc22__testmultiplegenomes.RAST.CDS.754 or Lelliottia_amnigena_S22_bc22__testmultiplegenomes.RAST.CDS.1531) or Lelliottia_amnigena_S22_bc22__testmultiplegenomes.RAST.CDS.933 or Lelliottia_amnigena_S22_bc22__testmultiplegenomes.RAST.CDS.806 or (Lelliottia_amnigena_S22_bc22__testmultiplegenomes.RAST.CDS.2937 or Lelliottia_amnigena_S22_bc22__testmultiplegenomes.RAST.CDS.3746) or Lelliottia_amnigena_S22_bc22__testmultiplegenomes.RAST.CDS.933 or Lelliottia_amnigena_S22_bc22__testmultiplegenomes.RAST.CDS.3700

57. methionyl aminopeptidase
   H2O + gly-asn-L ⇌ Glycine + L-Asparagine  (cytosol_0)
   Genes: (Lelliottia_amnigena_S22_bc22__testmultiplegenomes.RAST.CDS.754 or Lelliottia_amnigena_S22_bc22__testmultiplegenomes.RAST.CDS.1531) or Lelliottia_amnigena_S22_bc22__testmultiplegenomes.RAST.CDS.933 or Lelliottia_amnigena_S22_bc22__testmultiplegenomes.RAST.CDS.806 or (Lelliottia_amnigena_S22_bc22__testmultiplegenomes.RAST.CDS.3746 or Lelliottia_amnigena_S22_bc22__testmultiplegenomes.RAST.CDS.2937) or Lelliottia_amnigena_S22_bc22__testmultiplegenomes.RAST.CDS.933 or Lelliottia_amnigena_S22_bc22__testmultiplegenomes.RAST.CDS.3700

58. quinone reductase, EC 1.6.5.2, 1.6.5.3
   NADH + H+ + 2-Demethylmenaquinone 8 → NAD + 2-Demethylmenaquinol 8  (cytosol_0)
   Genes: Lelliottia_amnigena_S22_bc22__testmultiplegenomes.RAST.CDS.616 or Lelliottia_amnigena_S22_bc22__testmultiplegenomes.RAST.CDS.617 or Lelliottia_amnigena_S22_bc22__testmultiplegenomes.RAST.CDS.4838

59. Trimethylamine N-oxide reductase (demethylmenaquinol 8)
   H+ + (CH3)3NO + 2-Demethylmenaquinol 8 ⇌ H2O + (CH3)3N + 2-Demethylmenaquinone 8  (cytosol_0)
   Genes: Lelliottia_amnigena_S22_bc22__testmultiplegenomes.RAST.CDS.853 or Lelliottia_amnigena_S22_bc22__testmultiplegenomes.RAST.CDS.851 or Lelliottia_amnigena_S22_bc22__testmultiplegenomes.RAST.CDS.852

60. Dimethyl sulfoxide reductase (Demethylmenaquinol 8)
   DMSO + 2-Demethylmenaquinol 8 ⇌ H2O + Methyl sulfide + 2-Demethylmenaquinone 8  (cytosol_0)
   Genes: Lelliottia_amnigena_S22_bc22__testmultiplegenomes.RAST.CDS.853 or Lelliottia_amnigena_S22_bc22__testmultiplegenomes.RAST.CDS.851 or Lelliottia_amnigena_S22_bc22__testmultiplegenomes.RAST.CDS.852

61. Dimethyl sulfoxide reductase (Menaquinol 8)
   DMSO + Menaquinol 8 ⇌ H2O + Methyl sulfide + Menaquinone 8  (cytosol_0)
   Genes: Lelliottia_amnigena_S22_bc22__testmultiplegenomes.RAST.CDS.853 or Lelliottia_amnigena_S22_bc22__testmultiplegenomes.RAST.CDS.851 or Lelliottia_amnigena_S22_bc22__testmultiplegenomes.RAST.CDS.852

62. NADH dehydrogenase (menaquinone-8 & 0 protons), EC 1.6.5.3
   NADH + H+ + Menaquinone 8 → NAD + Menaquinol 8  (cytosol_0)
   Genes: Lelliottia_amnigena_S22_bc22__testmultiplegenomes.RAST.CDS.4838 or Lelliottia_amnigena_S22_bc22__testmultiplegenomes.RAST.CDS.616 or Lelliottia_amnigena_S22_bc22__testmultiplegenomes.RAST.CDS.617

63. Malate dehydrogenase (menaquinone 8 as acceptor), EC 1.1.99.16
   L-Malate + Menaquinone 8 → Oxaloacetate + Menaquinol 8  (cytosol_0)
   Genes: Lelliottia_amnigena_S22_bc22__testmultiplegenomes.RAST.CDS.3934

64. L-Lactate dehydrogenase (menaquinone), EC 1.1.2.3
   L-Lactate + Menaquinone 8 → Pyruvate + Menaquinol 8  (cytosol_0)
   Genes: Lelliottia_amnigena_S22_bc22__testmultiplegenomes.RAST.CDS.43 or Lelliottia_amnigena_S22_bc22__testmultiplegenomes.RAST.CDS.2196

65. dihydroorotic acid (menaquinone-8), EC 1.3.3.1
   S-Dihydroorotate + Menaquinone 8 → Orotate + Menaquinol 8  (cytosol_0)
   Genes: Lelliottia_amnigena_S22_bc22__testmultiplegenomes.RAST.CDS.797

66. isopentadecanoyl-CDPdiacylglycerol:sn-glycerol-3-phosphate 3-phosphatidyltransferase, EC 2.7.8.5
   Glycerol-3-phosphate + CDP-1,2-diisopentadecanoylglycerol ⇌ CMP + Diisopentadecanoylphosphatidylglycerophosphate  (cytosol_0)
   Genes: Lelliottia_amnigena_S22_bc22__testmultiplegenomes.RAST.CDS.4309

67. isopentadecanoyl-Phosphatidylglycerophosphate phosphohydrolase, EC 3.1.3.27
   H2O + Diisopentadecanoylphosphatidylglycerophosphate → Phosphate + H+ + Diisopentadecanoylphosphatidylglycerol  (cytosol_0)
   Genes: Lelliottia_amnigena_S22_bc22__testmultiplegenomes.RAST.CDS.4652

68. anteisopentadecanoyl-glycerol-3-phosphate O-acyltransferase, EC 2.3.1.15
   Glycerol-3-phosphate + fa4coa → CoA + 1-anteisopentadecanoyl-sn-glycerol 3-phosphate  (cytosol_0)
   Genes: Lelliottia_amnigena_S22_bc22__testmultiplegenomes.RAST.CDS.2064

69. isoheptadecanoyl-glycerol-3-phosphate O-acyltransferase, EC 2.3.1.15
   Glycerol-3-phosphate + fa11coa → CoA + 1-isoheptadecanoyl-sn-glycerol 3-phosphate  (cytosol_0)
   Genes: Lelliottia_amnigena_S22_bc22__testmultiplegenomes.RAST.CDS.2064

70. Lysophospholipase L2 (2-acylglycerophosphotidate, n-C12:0), EC 3.1.1.5
   H2O + 2-dodecanoyl-sn-glycerol 3-phosphate ⇌ 2 H+ + Glycerol-3-phosphate + ddca  (cytosol_0)
   Genes: Lelliottia_amnigena_S22_bc22__testmultiplegenomes.RAST.CDS.2573 or Lelliottia_amnigena_S22_bc22__testmultiplegenomes.RAST.CDS.2574

71. Lysophospholipase L1 (2-acylglycerophosphotidate, n-C12:0) (periplasm), EC 3.1.1.5
   H2O + 1-dodecanoyl-sn-glycerol 3-phosphate ⇌ H+ + Glycerol-3-phosphate + ddca  (cytosol_0)
   Genes: Lelliottia_amnigena_S22_bc22__testmultiplegenomes.RAST.CDS.2574 or Lelliottia_amnigena_S22_bc22__testmultiplegenomes.RAST.CDS.2573

72. Lysophospholipase L2 (2-acylglycerophosphotidate, n-C18:1), EC 3.1.1.5
   H2O + 2-octadec-11-enoyl-sn-glycerol 3-phosphate ⇌ 2 H+ + Glycerol-3-phosphate + octadecenoate  (cytosol_0)
   Genes: Lelliottia_amnigena_S22_bc22__testmultiplegenomes.RAST.CDS.2573 or Lelliottia_amnigena_S22_bc22__testmultiplegenomes.RAST.CDS.2574

73. Lysophospholipase L1 (2-acylglycerophosphotidate, n-C18:1) (periplasm), EC 3.1.1.5
   H2O + 1-octadec-11-enoyl-sn-glycerol 3-phosphate ⇌ 2 H+ + Glycerol-3-phosphate + octadecenoate  (cytosol_0)
   Genes: Lelliottia_amnigena_S22_bc22__testmultiplegenomes.RAST.CDS.2573 or Lelliottia_amnigena_S22_bc22__testmultiplegenomes.RAST.CDS.2574

74. anteisopentadecanoyl-CDPdiacylglycerol:sn-glycerol-3-phosphate 3-phosphatidyltransferase, EC 2.7.8.5
   Glycerol-3-phosphate + CDP-1,2-dianteisopentadecanoylglycerol ⇌ CMP + Dianteisopentadecanoylphosphatidylglycerophosphate  (cytosol_0)
   Genes: Lelliottia_amnigena_S22_bc22__testmultiplegenomes.RAST.CDS.4309

75. anteisopentadecanoyl-Phosphatidylglycerophosphate phosphohydrolase, EC 3.1.3.27
   H2O + Dianteisopentadecanoylphosphatidylglycerophosphate → Phosphate + H+ + Dianteisopentadecanoylphosphatidylglycerol  (cytosol_0)
   Genes: Lelliottia_amnigena_S22_bc22__testmultiplegenomes.RAST.CDS.4652

76. glycerol-3-phosphate acyltransferase (C18:0), EC 2.3.1.15
   H+ + Glycerol-3-phosphate + Octadecanoyl-ACP → ACP + 1-octadecanoyl-sn-glycerol 3-phosphate  (cytosol_0)
   Genes: Lelliottia_amnigena_S22_bc22__testmultiplegenomes.RAST.CDS.2064

77. stearyl-ACP:[acyl-carrier-protein] transferase, EC 2.3.1.3
   CoA + H+ + Octodecanoyl-ACP ⇌ strcoa + ACP  (cytosol_0)
   Genes: Lelliottia_amnigena_S22_bc22__testmultiplegenomes.RAST.CDS.2799 or Lelliottia_amnigena_S22_bc22__testmultiplegenomes.RAST.CDS.637 or Lelliottia_amnigena_S22_bc22__testmultiplegenomes.RAST.CDS.638

78. acyl-[acyl-carrier-protein] synthetase  (n-C16:1), EC 6.2.1.20
   ATP + ACP + hexadecenoate → PPi + AMP + 2 H+ + Hexadecenoyl-ACP  (cytosol_0)
   Genes: Lelliottia_amnigena_S22_bc22__testmultiplegenomes.RAST.CDS.3355 or Lelliottia_amnigena_S22_bc22__testmultiplegenomes.RAST.CDS.634 or Lelliottia_amnigena_S22_bc22__testmultiplegenomes.RAST.CDS.3355

79. glycerol-3-phosphate acyltransferase (C16:1), EC 2.3.1.15
   2 H+ + Glycerol-3-phosphate + Hexadecenoyl-ACP → ACP + 1-hexadec-9-enoyl-sn-glycerol 3-phosphate  (cytosol_0)
   Genes: Lelliottia_amnigena_S22_bc22__testmultiplegenomes.RAST.CDS.2064

80. palmitate acyl carrier protein ligase, EC 6.2.1.20
   ATP + Palmitate + ACP → PPi + AMP + 2 H+ + Palmitoyl-ACP  (cytosol_0)
   Genes: Lelliottia_amnigena_S22_bc22__testmultiplegenomes.RAST.CDS.3355 or Lelliottia_amnigena_S22_bc22__testmultiplegenomes.RAST.CDS.3355